Organism: Triticum aestivum
Source: PlantRegMap (part 1 of 3)

Genes with the motif in their promoter (2824):
Traes_1DL_EFF35D8EA, Traes_5BS_C37AF14B9, EPlTAEG00000000392, Traes_7DS_998A7D3E2, Traes_2DS_F8222E044, EPlTAEG00000003960, Traes_2AL_B1862228D, Traes_5AS_43C7643F7, Traes_1DL_AABA104ED, Traes_5AS_D62D1952A, EPlTAEG00000005534, Traes_4BL_9558D9CDF1, Traes_2DS_3DA7B5FC9, Traes_4DL_02FA951AF, EPlTAEG00000007689, Traes_3DL_D39B1A0B6, Traes_1AL_545270630, Traes_2BL_4B3D20D70, Traes_6BS_0020E1D5A, Traes_3AS_B16776F66, Traes_7AL_60BCA711A, Traes_4BS_D051B4D0F, Traes_4AS_19FA06316, Traes_2DS_92CD17C1F, Traes_4BS_7B93959FF,
Traes_2AL_72BD39EA6, Traes_2AL_246006E77, Traes_6DS_B5F76B243, Traes_7DL_84549CB3E, Traes_6DL_65C77E3BA, Traes_5BL_AD0B83DAC, Traes_5DS_2BB17415A, Traes_6BS_317F1D8A8, Traes_5DL_FAF0D3449, Traes_5DL_7FCDB59F2, Traes_4AS_19A60EA45, Traes_7DL_717D95117, Traes_4BS_9B7EED6CC, Traes_6BS_4E783101C, Traes_2AL_DF6889ED1, Traes_7AS_472B6D985, Traes_5DS_65A89094D, Traes_1BL_35E764B3E, Traes_5DL_43C7643F7, EPlTAEG00000008709, Traes_2BL_2F57438F2, Traes_1BS_8C2333D11, Traes_6DS_B8C02D9BB, Traes_7DL_04FC0BF21, Traes_6AL_B66F0AE63,
Traes_5BL_92159B5D4, Traes_2AL_B0359DCE5, Traes_5DL_4848855FE, Traes_6DS_02200F159, Traes_4BL_B97FBFA90, Traes_4BL_5664064B6, Traes_3AS_060D7B4F6, Traes_7DS_73B35E079, EPlTAEG00000008772, TRAES3BF156000050CFD_g, Traes_5AL_8289D7825, Traes_1DL_323B6EDD7, Traes_3DL_266169C52, Traes_6DS_8BA7E1972, TRAES3BF020100140CFD_g, Traes_5DL_913F9E7E1, Traes_4DS_3E68DA4012, Traes_7BS_09FA6A6DD, Traes_7BS_1B3174813, Traes_4BL_9CEB6088F, Traes_5DL_AFE0A4571, Traes_6BL_6A3B1EE78, EPlTAEG00000000770, Traes_1BS_76843A34A, Traes_2BL_6ED28B36A,
EPlTAEG00000008325, Traes_1BL_44DACABDA, Traes_2BS_29B89DAB1, Traes_4BS_DB47471FB, Traes_7DS_F10302810, Traes_6BL_DDF280375, Traes_2AL_724A62453, Traes_3DS_E6577844A, Traes_2DS_2814FE4E1, Traes_1AL_CF7700D6A, EPlTAEG00000009512, EPlTAEG00000003781, Traes_2AL_DF369CDC1, Traes_7DS_5A98193E8, Traes_6AL_C1BDB13FF, Traes_4BL_F8586F8071, Traes_2DL_2C1BC1E82, Traes_1BL_A76A006B7, Traes_6AS_6CE103014, Traes_7DL_E7A739DCE, Traes_3AL_FE8836E99, Traes_1BL_59C7168B0, Traes_5BS_4F6BE642E, EPlTAEG00000008608, TRAES3BF057900030CFD_g,
TRAES3BF029700060CFD_g, Traes_3AL_027E239A2, Traes_1BL_D2C0285B1, TRAES3BF007300060CFD_g, Traes_1BL_CE6CB9A3F, Traes_2DS_350CAA2A7, Traes_4AL_2416286BE, Traes_7BL_CA93D0FC1, Traes_4AL_552786FF7, Traes_5DL_C07162B01, Traes_6AS_74A316EE0, Traes_5DL_34CCC8525, EPlTAEG00000006685, Traes_7AL_CB45FB733, Traes_6BL_AF23F4E4C, Traes_2DL_07AA4B79F, Traes_2DS_87142B278, Traes_4BS_74A9C6245, Traes_1AS_29390877C, Traes_5AL_43C7643F71, Traes_1BS_23B11A70D, Traes_1DS_43C7643F7, Traes_1DL_3E1D35A64, Traes_7BL_04854C138, Traes_3AS_D1B055CE7,
Traes_4DS_6CAAB052A, Traes_2AL_5C6928F55, Traes_7DL_98FC4C336, Traes_5BS_64585BEB2, Traes_4BL_DB9065001, Traes_7DL_89F46EBAB, Traes_7BS_779803C46, Traes_4BS_B2A83446F, Traes_2AS_5F6AAF666, Traes_1DL_9891102EB, Traes_5DS_D8B7D2198, Traes_4BS_A44878884, Traes_3B_B5F4D977C, Traes_7DS_8B7C02BBC, Traes_7DL_EB66E1323, TRAES3BF111600010CFD_RG, TRAES3BF052500030CFD_g, Traes_4BL_F6781000E, TRAES3BF261600030CFD_g, Traes_7AL_A436D3C1B, Traes_6AL_FAF0D3449, Traes_5AL_EDF2DD187, Traes_3DL_421F6D2AB, Traes_7AS_F0A544E3E, Traes_6DL_38F362E57,
Traes_4DL_B4FCBCF78, Traes_4AS_B180EE76C, Traes_4BL_796C0E113, Traes_6DL_8C4A14CEB, Traes_1BL_CB0CAE69E, EPlTAEG00000007087, Traes_2AS_E9A191C22, Traes_6AS_2D58E7E4F, Traes_4BL_E45D5B44C, Traes_7DL_AAF21D90B, EPlTAEG00000001715, Traes_1DS_85E752207, Traes_4BL_84AF7ABD3, Traes_6DS_92A158DAE, Traes_7DL_FB40F7015, Traes_2DS_820352BAD, Traes_2BS_9BC0AED8F, Traes_4BS_5222C50FC, Traes_6AS_F3191CE3B, EPlTAEG00000003933, Traes_7DS_EE5BDFEE0, Traes_5DL_EDF6DBFDC, Traes_4DL_6E3AAF9E2, EPlTAEG00000008614, Traes_3DL_D6B679064,
Traes_5DL_A413B0834, Traes_1AL_3F3F42876, Traes_7AS_18CC870A7, TRAES3BF115600070CFD_TG, EPlTAEG00000006098, Traes_5DS_07831051F1, Traes_2AL_C987E6895, Traes_4AL_61577E8B6, Traes_2BL_4C44CEB25, Traes_7BL_BD8C8B3EE, EPlTAEG00000007538, Traes_3DS_FFFC7D55C, Traes_5DL_BB2DEEC83, Traes_2DL_4E3E6071D, Traes_2AS_37BABCEC4, Traes_5BL_43C7643F7, Traes_7DL_900FC1DF2, TRAES3BF136600010CFD_g, Traes_1BL_469FA45C6, Traes_2BL_00A5A1BF2, Traes_7AS_FAF0D3449, Traes_5AL_1E87C0342, TRAES3BF039600070CFD_g, TRAES3BF097700010CFD_g, Traes_4AS_B25B75944,
EPlTAEG00000009021, Traes_7BL_5A183D4BE, Traes_3B_AACA397F7, EPlTAEG00000000991, Traes_7BL_D79B5CD69, TRAES3BF024700020CFD_g, Traes_1AL_A36D5020D, Traes_5BL_19079A3161, Traes_1DL_668C082D7, Traes_7BS_73169EB261, Traes_6AL_50F1E1AF4, Traes_4BS_CDA2831E0, Traes_2DL_247DDC7AE, Traes_6BL_6CAB7B641, TRAES3BF005300030CFD_g, Traes_6AL_291C2AC57, Traes_7DS_B7E356F89, Traes_7DS_09D3739FA, EPlTAEG00000009199, Traes_2DL_88C6B9C11, Traes_4AL_1742DD439, EPlTAEG00000005474, EPlTAEG00000008307, Traes_2AS_09B1D51A9, Traes_7DL_FAF0D3449,
Traes_7DL_9EF4354F6, Traes_7BS_FCB72A3FA, Traes_2AL_841CB993F, TRAES3BF004500040CFD_g, Traes_2BS_80806CA5F, Traes_4DS_6E967C582, Traes_3DS_6A96C249A, Traes_5DL_2F51D5DD5, Traes_7BS_B54492B69, Traes_2AS_934B74CDE, Traes_3DL_2D8B5D1AE, Traes_7BL_148905271, Traes_5AL_CA99F1535, Traes_7BS_27DCC872F, EPlTAEG00000008546, Traes_5BL_C14CECDAC, Traes_6AS_EC960DF58, EPlTAEG00000001585, Traes_5AS_D71CD62EA, Traes_2AL_A8932D45C, Traes_7BL_FAF0D3449, Traes_1DL_8B761D07B, Traes_3AL_3FB414041, Traes_6AS_0520AAF4F, Traes_5DS_27E31FD8A,
EPlTAEG00000004383, Traes_3DL_FAF0D3449, Traes_1AL_4C330AAEA, Traes_7BL_D74D8647F, Traes_3AL_31FF078A6, Traes_7DS_BAA539E8E, Traes_6DL_18059FDA6, Traes_3AS_A392958FC, EPlTAEG00000002670, Traes_1BS_E0F21D7B0, Traes_7AL_1DEC86188, Traes_3DL_DEFE2B70C, EPlTAEG00000006299, Traes_6DL_1789B51FA, Traes_3AL_55EAB485F, TRAES3BF030400030CFD_g, Traes_7AL_99BF58AFA, Traes_2BS_A2AEB0E66, Traes_2BS_DDF26C784, Traes_6DL_DC6AA66E7, Traes_7DL_1960A9F9B, Traes_7AS_EDD0BBEFC, Traes_4BL_E3F18AE5F, EPlTAEG00000003561, Traes_4DL_F822F371E,
TRAES3BF072400340CFD_g, Traes_7DS_EE5BDFEE01, Traes_5AL_F2BD1E4F9, EPlTAEG00000001760, Traes_5AS_2BCB45FE5, TRAES3BF029600020CFD_g, Traes_3AL_DABB2BA2D, Traes_2BS_46DBCA71E, EPlTAEG00000002942, Traes_1BL_352C2D68D, Traes_3DS_6E0E0EC7D, Traes_7AS_CB2A9275C, Traes_1AL_43C7643F7, TRAES3BF089000160CFD_g, EPlTAEG00000006648, Traes_6DL_ACF8C255B, Traes_6DL_ED6B591EB, Traes_3AL_94B08C0F8, Traes_2AL_0DC5D0351, Traes_6AS_FB979C396, Traes_4DS_9F67A5263, Traes_3DL_5E2342C78, Traes_6BL_09284AC15, EPlTAEG00000003347, Traes_1BL_7FA3FD19E,
Traes_1DL_C91A5BF61, EPlTAEG00000006393, Traes_5DL_89CF7F5DE, Traes_4AS_E68E89AEC, Traes_7DL_6EA109B8C, Traes_5BL_4E3C3BFF2, Traes_7BL_F783A28C4, Traes_4BS_AAD6CD6B8, Traes_1BL_5E6FB0425, Traes_3AL_A0EEA170F, TRAES3BF091600060CFD_g, EPlTAEG00000008647, Traes_2AL_7D60C4F17, Traes_4DL_DC62BBBEB, TRAES3BF111600020CFD_RG, Traes_4DS_062D04049, EPlTAEG00000002740, Traes_3B_419B0A6A8, Traes_5DS_BD2AFF47A, Traes_7BS_E7B1300FB, EPlTAEG00000004676, Traes_5BL_928131264, Traes_1BS_16572370E, Traes_2BS_4288624B8, Traes_6DL_68D3EE75B,
Traes_5DS_A3353054E, Traes_6BS_E1EE5FA4A1, Traes_6BS_43C7643F7, Traes_4BS_3DC4BC5BF, Traes_5BL_D08E8FE651, Traes_5BS_8598410AA, Traes_6DL_E783C72BB, Traes_1BL_C33FA810E, Traes_4AL_D867856B8, Traes_7DS_E327BB7E9, Traes_5BS_0BE445E96, Traes_7DL_3D9190302, Traes_3DL_25A975A85, Traes_6BL_466BC45E9, TRAES3BF142600070CFD_g, Traes_3DL_49C5CCEE8, EPlTAEG00000003787, Traes_7DL_C9EC51B0B, Traes_1BL_A392958FC, TRAES3BF043700180CFD_g, Traes_3B_52B69A74C, Traes_2BL_53D505B88, Traes_2AS_7FD1610A4, EPlTAEG00000007124, Traes_2AL_B43DB9879,
Traes_3B_65A89094D2, Traes_1DS_3188904F5, Traes_4AS_63D074127, Traes_4BL_09F303BBB, Traes_2AL_43C7643F7, TRAES3BF047400070CFD_g, Traes_4BL_F68753702, TRAES3BF059800010CFD_TG, Traes_2BL_24448B843, EPlTAEG00000005367, Traes_1BL_1557A6E94, Traes_2AL_E2999071F, Traes_1AL_B4DC51393, Traes_5BL_301BE6FAC, EPlTAEG00000005458, Traes_1AL_50174A304, Traes_6DS_AA14DE460, Traes_3AL_61D8E92DB, Traes_5DL_84549CB3E, Traes_4DL_623532BDA, TRAES3BF030500030CFD_g, Traes_7DS_EC04B88B4, Traes_7BL_D0AF3A86B, EPlTAEG00000008921, Traes_1BS_E545E3398,
Traes_7BL_A4E6620A6, Traes_7AL_F507A9C43, Traes_6BL_600E4507F, Traes_4AL_ADE3588FA, EPlTAEG00000010154, Traes_4BS_5EC01BC81, Traes_1DS_A373E79EA, TRAES3BF002000020CFD_TG, Traes_7DS_62481546C, Traes_2BS_1799F829C, Traes_6DL_DCA435697, TRAES3BF076600020CFD_g, TRAES3BF051800010CFD_g, EPlTAEG00000007165, Traes_6AS_6CE9C1470, Traes_2BL_EAB5C75F9, Traes_2AL_BE24E8D74, Traes_5BL_B1B876BCF, Traes_2BL_FB78023C0, Traes_1AS_12AA5C3BA, EPlTAEG00000009449, Traes_3B_749312AC6, Traes_3AL_E38F7FBA0, Traes_1DL_7519815F7, EPlTAEG00000004932,
Traes_7DS_CA534661F, Traes_2AL_D6D188AA7, Traes_3AL_4E65415AC, Traes_3DL_7F2900E33, Traes_5AL_FF3A75843, Traes_1BL_2855AB657, TRAES3BF010400330CFD_g, Traes_1BL_DC5F376A2, EPlTAEG00000007559, Traes_4AS_2CC9D8719, Traes_7BL_31BD2F7C1, Traes_1AL_7A43105B0, Traes_7DS_48AB4EE15, Traes_6BL_BDBFB614D, Traes_7BS_842248F58, Traes_1AL_4737EEBB2, Traes_3AL_30B687320, TRAES3BF010400420CFD_g, Traes_4AL_DED61AE35, EPlTAEG00000005054, TRAES3BF048700110CFD_g, Traes_2AS_A36663CEC, Traes_1AL_72202D9DF, Traes_6BL_A0B7FC203, Traes_5BL_CDEBDA136,
Traes_6BL_D49920D75, Traes_4AL_3EAB9CEC71, Traes_5DS_B74DD88C8, Traes_1BL_D007109EB, Traes_4DL_49C49BF3F, Traes_2AS_F55243E0C, EPlTAEG00000009078, Traes_4DL_CC2F5925C, Traes_1AL_B331E8B19, Traes_1AL_C66F70A34, EPlTAEG00000008929, EPlTAEG00000010166, Traes_5AL_A8C598914, Traes_3DS_4C6E1D03D, Traes_3AL_4F4DDBD24, Traes_1AL_1464E77D3, Traes_2BL_D3FAA4D64, EPlTAEG00000007100, Traes_7DS_19397408C, Traes_1BS_452397C28, Traes_1AL_1EB3BBACE, Traes_1DL_3F1D530B3, EPlTAEG00000003008, Traes_1AS_A392958FC, Traes_2BS_86D5019F6,
Traes_7DL_B5329F8E4, Traes_1AL_65A89094D, Traes_2BL_A7C683674, Traes_5BL_5A815D611, Traes_7AL_65A89094D, Traes_5AL_A767FDC45, Traes_2AS_1E76C16FF, Traes_5DL_1C22B645E, EPlTAEG00000001055, Traes_6AS_1EF252E0A, Traes_4AS_F0EE84BE6, Traes_2AS_E899EC1A7, Traes_1AL_DFEBA0089, Traes_5DL_8C9EDF635, Traes_3B_10713063A, Traes_3DS_024168739, Traes_7DS_EEB7F909A, Traes_5DL_1D17F685A, Traes_5DS_6D0BF7C7D, Traes_1BS_7C71DA159, EPlTAEG00000002247, Traes_6DS_10B6A47F0, Traes_3AL_EA7406452, EPlTAEG00000004287, EPlTAEG00000005316,
Traes_5BL_F61772C99, TRAES3BF050800170CFD_g, Traes_4DS_7DF55BA13, Traes_4BL_AA84A8CE0, Traes_4AL_09739B069, Traes_6BL_9E82CDBD1, Traes_4BL_430501C10, TRAES3BF013000060CFD_g, Traes_7BL_F7B83E885, Traes_5BS_8244C1D29, Traes_3AS_F0657CDE7, Traes_7AL_49FCA115B, TRAES3BF060800060CFD_g, EPlTAEG00000008594, Traes_2BL_63C8E35E4, Traes_4AL_E1E33D866, EPlTAEG00000005869, Traes_6BL_0F2796077, EPlTAEG00000008200, Traes_1BL_127BBA91B, Traes_6AS_05D5CD4C5, Traes_1BS_F4C25CD19, Traes_4DS_C917B7464, EPlTAEG00000007061, Traes_1BL_32BFEE69D,
Traes_2BL_5961E6C441, Traes_5DL_9130AB94E, Traes_4DL_033A2D3BC, Traes_5DL_ECC866A4B1, Traes_3DS_F6048CD91, EPlTAEG00000000260, EPlTAEG00000009345, Traes_7DL_F1D31CC01, Traes_2AL_34786C78C, Traes_6AL_174253A751, Traes_5AL_CA424FE08, Traes_4AL_C0D282E5E, Traes_3AS_573E8AF74, TRAES3BF094200070CFD_g, TRAES3BF061900010CFD_g, Traes_1BL_8DB033DAA, Traes_5DS_07831051F, Traes_3AL_18B03D894, EPlTAEG00000008322, Traes_2BS_C1C513A9F, Traes_2AL_D2EF0DF59, Traes_4DS_B64CF5468, EPlTAEG00000005064, Traes_3DS_7A9FDF4AD, Traes_6DS_43C7643F7,
Traes_2BS_B2A83446F, Traes_5DL_207138DDB, Traes_5DL_4737A907E, Traes_5BL_B773267F4, Traes_3AL_1E22507C0, Traes_6DS_121CC2DA9, EPlTAEG00000002035, Traes_2BS_FDAB8452D, Traes_6DL_43C7643F7, Traes_2BS_1AC0B9321, EPlTAEG00000009010, Traes_1DL_02EB27C2F, EPlTAEG00000001664, Traes_2AL_C9BC5905E, Traes_2BL_A40E77BA6, Traes_4DS_8D68714BE, TRAES3BF093600130CFD_g, Traes_6AL_C66E96F4F, EPlTAEG00000010027, Traes_5BL_9FDF53F78, Traes_6BS_AABC595C0, Traes_5BL_D94855BE0, Traes_2AL_FE2FD75C6, Traes_6DL_B9FE89D1E, Traes_5BL_D38C81E4C,
Traes_3DS_C74F56379, EPlTAEG00000008575, Traes_1AL_04A4521BB, Traes_7DL_81259DD06, TRAES3BF098900020CFD_RG, TRAES3BF168400180CFD_g, Traes_4BS_73877C61B, EPlTAEG00000003501, Traes_7DS_E11D4E72C, EPlTAEG00000010089, Traes_4DL_43C7643F7, EPlTAEG00000000474, EPlTAEG00000005110, Traes_6BL_27A5E0FD7, EPlTAEG00000007094, Traes_5AS_372724942, Traes_2AL_C163387EC, Traes_1BL_D4C3EE5DD, TRAES3BF028700110CFD_g, Traes_1DL_040BEA48A, Traes_1BL_6D953AB6D, Traes_3AL_A392958FC, Traes_5BL_ED508277A, Traes_7BS_AF2D07B3C, EPlTAEG00000004848,
Traes_5AS_11AF48CDC, Traes_3AL_EB6EB538B, Traes_7AL_DD8BF58F7, Traes_4AL_C6DDF9820, Traes_7DL_C8E2918AA, Traes_5BL_384307F0A, TRAES3BF059400010CFD_g, EPlTAEG00000006464, Traes_6AL_D060E9FD6, Traes_5BL_F43040A97, EPlTAEG00000007790, EPlTAEG00000001430, Traes_6DL_DBC111365, Traes_4AL_84549CB3E, Traes_5BL_6DF6A8565, Traes_2BL_FF8002798, Traes_6DS_3F14D5A86, Traes_1BS_9A6B90822, EPlTAEG00000004919, Traes_2AL_DD87E6192, Traes_5DL_ACA9E9BD8, EPlTAEG00000006977, Traes_4DL_16012D6C5, EPlTAEG00000001151, Traes_2DS_43C0C8BBD,
Traes_1DS_84549CB3E, Traes_1DL_C34ACB529, Traes_5BL_2DD307C21, Traes_4AS_243421FB8, EPlTAEG00000001894, Traes_6BS_E7F85C108, Traes_2AL_F5AB42B4E, Traes_2BL_F9C2B26ED, TRAES3BF151200010CFD_TG, Traes_5AL_32A81F167, Traes_2AS_15562C23D, Traes_4DL_711072313, Traes_2BL_EF8A95C4C, TRAES3BF034700080CFD_g, TRAES3BF009500010CFD_RG, Traes_4AS_EC04D9E8A, Traes_3DL_CBD2F8833, Traes_1AL_B4D156915, Traes_5BL_0F4E0BD28, Traes_7AL_7E9DBFDC9, Traes_7AL_DE19C3E97, Traes_1DS_6308AF9AE, Traes_5DL_81E5B7BB4, Traes_5DL_2E02A59D2, Traes_3AL_8C54529A8,
Traes_6BS_43B59D772, Traes_4BL_03873D07C, Traes_4AL_9040C4CEB, Traes_6DL_12B38D99E, Traes_5BS_33E88D301, Traes_1BS_8C0F2821A, Traes_5BL_3EDC2B2CE, Traes_4DS_C4873CB9E, Traes_4DS_A0186B942, Traes_2DS_16311DD1A, Traes_6AL_AC676BE66, Traes_3AS_D66C16D3C, Traes_4BL_D19390F6D, Traes_6AS_62C3F99C5, Traes_6BL_0C6FBF587, Traes_2AL_84549CB3E, Traes_7DL_AFB9695B2, Traes_2DL_1AE2A05E8, Traes_7DL_1ED6863DA, EPlTAEG00000002648, TRAES3BF044200130CFD_g, EPlTAEG00000001072, Traes_3DL_D0CA6DF6E, Traes_1BL_BCC9EBB46, EPlTAEG00000009422,
Traes_3DS_F163515C2, Traes_7DL_7C5EAB9C9, Traes_5BL_D448CB984, Traes_4AL_502C027ED, Traes_5DL_584FFBACE, EPlTAEG00000005439, Traes_7DL_EAB23BCEB, EPlTAEG00000004402, Traes_5AS_95CE89C4D, TRAES3BF007300310CFD_g, EPlTAEG00000000249, EPlTAEG00000010122, Traes_3AS_30CF6661C, Traes_2BS_FDE08A6CB, EPlTAEG00000010074, Traes_4BS_11E8E046F, Traes_4BS_FC1DB7643, Traes_2DL_3F7338024, Traes_3B_E1131EA03, Traes_6DS_08E9A4EDB, Traes_1BL_72110F11A, Traes_1BL_99E050616, EPlTAEG00000010028, Traes_3AS_77CBFA352, Traes_1AL_B24F28600,
Traes_2DL_0D29B7C6B, TRAES3BF006500010CFD_g, EPlTAEG00000002790, EPlTAEG00000001489, Traes_3DS_B63711861, Traes_4AL_DC1743E5E, Traes_5DS_29E67A946, Traes_6DL_DAD9A550C, Traes_7DL_CE994259E, Traes_7DL_8594B960E, Traes_5BS_82133897D, Traes_5BL_E86F89671, Traes_2AL_0AD11F7E5, Traes_5DL_6C625992B, Traes_2AL_291435310, Traes_1BL_F32B62E49, EPlTAEG00000002736, Traes_5AL_D64C97798, EPlTAEG00000000281, Traes_7AS_4E40525C1, Traes_3AL_4AA93738F, Traes_2AS_12C456936, Traes_6AS_FAF0D3449, Traes_6AL_59DB0218A, TRAES3BF017000050CFD_g,
Traes_2DL_A63A5FB55, EPlTAEG00000009036, Traes_1DL_619CCC605, Traes_6DL_24C16EA2B, Traes_6DL_70D3C8C38, Traes_3B_7F4348FC3, Traes_5BS_E52F2D44D, Traes_5BL_ED9E423FA, Traes_5BS_CA4ED2F0A, EPlTAEG00000000549, Traes_7DL_D82A77757, Traes_3B_91AED5BAA, Traes_5BL_A4DF3C30D, Traes_5BL_34EB2BCFA, Traes_2DL_4F35F027D, TRAES3BF049800090CFD_g, Traes_3DS_70A69816D, Traes_5BL_ACCC73C8B, Traes_3AS_9655CC2D8, Traes_2BS_5C64FC44A, EPlTAEG00000004258, Traes_2BL_FB12A1AF8, Traes_6AS_76BD81573, Traes_4DL_17C00A242, Traes_7DL_01C740737,
Traes_1AL_A3AAE83D6, Traes_7DL_D90213058, Traes_2BS_456235DA9, Traes_4AL_2C949D942, TRAES3BF052300070CFD_g, Traes_4BL_99935F090, Traes_7AS_D2DD24BF3, Traes_2DS_4D1345578, Traes_6AS_4A6CCCD92, Traes_2AL_E7BD86A10, Traes_1DS_497D5C077, TRAES3BF087200020CFD_g, Traes_4AS_C55D3E410, Traes_5BS_CA6CC129E, Traes_1AL_AA8600338, Traes_5BS_64585BEB21, EPlTAEG00000009140, Traes_2AL_35D2651CA, Traes_6BL_89CD6BD3C, Traes_5BL_A6B94E89A3, Traes_6DL_CA2B573F4, EPlTAEG00000005097, EPlTAEG00000004781, Traes_5BS_84549CB3E, EPlTAEG00000005250,
Traes_6BS_78FE25CD9, Traes_7DS_55386D1F4, Traes_1AL_23DCDDCF1, Traes_4AS_DF690B97B, Traes_2BL_34819D129, Traes_2BL_CB000A5B7, Traes_7AS_A392958FC, Traes_5DL_0DD5BCE63, Traes_6AS_6AD13A174, Traes_6DS_FA1F082FC, Traes_4BL_D79F55700, Traes_5AL_ED21C722B, Traes_2AS_24B3B271E, Traes_7DL_83F65B888, Traes_5BL_630A8A142, Traes_7DL_D7072989C, Traes_4BL_DF7005D5C, EPlTAEG00000000265, Traes_6DS_6E6C08922, Traes_1BS_087409F17, Traes_4AS_8F8B908D3, Traes_3DS_9C313E1BB, Traes_1AS_1BB2ECD42, Traes_3DS_CA50DF118, Traes_3AL_14A870402,
Traes_7AL_662851598, TRAES3BF053300020CFD_g, Traes_5DL_27372150C, EPlTAEG00000000673, Traes_1AL_5014A59E1, Traes_1AL_18B62F02A, Traes_3DS_D1E0EF163, Traes_1DL_68654992D, Traes_6DS_7D47E7815, Traes_1AS_F0E3D5A6F, Traes_2DL_34C291045, Traes_7DL_56C908AD3, Traes_2AS_E1C66CA12, Traes_3DS_C4451D518, Traes_1BS_693EBA0AF, Traes_6BS_44C78F286, EPlTAEG00000000108, EPlTAEG00000005561, Traes_6BL_982B2D8E6, TRAES3BF007300140CFD_TG, Traes_1DL_2D8D7084B, Traes_4DS_04ED33952, Traes_3AL_89066EF1F, Traes_2DL_444AC51E1, Traes_6BS_02D0630AD,
Traes_2AS_2785FA0B3, Traes_2AL_BE05B34FF, Traes_6AS_AF0D795CF, Traes_1BS_45869F446, EPlTAEG00000003245, Traes_6BL_A392958FC, EPlTAEG00000000844, Traes_7DS_1ED1F2D18, Traes_4DL_42EA23191, Traes_4BL_4001B2F29, Traes_3AL_43C7643F7, Traes_5BS_0BA23FE30, EPlTAEG00000001858, Traes_4AL_B14C0D73F, EPlTAEG00000004486, Traes_6BS_8020617A51, Traes_3DL_A9A607A62, Traes_1AL_2C64052F0, Traes_3AL_F2429E204, Traes_3DS_3BB012DAA, TRAES3BF156100020CFD_g, EPlTAEG00000005442, EPlTAEG00000007624, Traes_6BL_C76300C4F, Traes_5BL_DE3C41FD5,
EPlTAEG00000002743, Traes_2BS_17CB8852C, Traes_7BS_1A8DBA583, Traes_4DL_F6EE422FA, Traes_5DL_7C4757315, Traes_7AS_40DD3BBB4, EPlTAEG00000004427, Traes_1DL_9D130D406, Traes_5DL_D38E31F121, EPlTAEG00000004299, Traes_6BL_C041F6565, Traes_5BL_47F837F66, EPlTAEG00000005186, Traes_7AS_9D4305585, Traes_2DL_F0DAB64D5, EPlTAEG00000002236, EPlTAEG00000001229, Traes_4BL_AF295C71B, Traes_1AL_74A7618B0, Traes_7BL_DC0D8773C, Traes_2DL_4B8EB6417, Traes_6BL_9EF185F05, Traes_7DL_12C61FC2D, Traes_7AL_A392958FC1, Traes_7DL_D5FF59E1A,
Traes_7DL_5812FED4E, Traes_6DS_E0F641998, TRAES3BF016800070CFD_g, Traes_5BL_4FFD338401, Traes_2DL_3E4556DE9, Traes_5BL_A9AF21786, Traes_2BS_A392958FC, Traes_4BL_B49C2A51C, Traes_6BL_24A27D852, Traes_2BS_FAF0D3449, Traes_2AL_E2F86AE6F, Traes_1AS_7ED1FE2E2, Traes_4BL_C3F41C738, Traes_4BL_CA6FEFCE3, Traes_2DL_FC9E2C07B, Traes_2BS_86E55DCC8, EPlTAEG00000001511, EPlTAEG00000004004, TRAES3BF075700010CFD_g, Traes_7DL_32C281C7C, Traes_1AS_5A75D2276, TRAES3BF068600060CFD_g, Traes_1AS_1DDA1FCAB, Traes_5BL_E773051C8, TRAES3BF164000010CFD_g,
Traes_1AL_D0130DE81, Traes_7BL_43C7643F72, EPlTAEG00000005645, Traes_5BS_EB8CF1AF21, Traes_2BS_8020C6788, Traes_2BL_07C9811CB, TRAES3BF168400280CFD_g, Traes_2BS_59B9718501, Traes_4BS_B5419CFA8, Traes_2BL_41D5B80E8, Traes_5BL_5C3F1F42E, Traes_1AL_B3C4E79BC, Traes_2BL_2A038CE73, TRAES3BF036800110CFD_g, Traes_3AS_4F430404B, Traes_2DL_A876E723B, EPlTAEG00000001974, EPlTAEG00000003456, Traes_2BS_A1B9CDF8B, Traes_6AS_8CA3F6E13, EPlTAEG00000006613, EPlTAEG00000008717, Traes_3AL_19A059FF8, TRAES3BF019300150CFD_g, Traes_4AS_3D64BC0EF,
Traes_5AS_8BF553474, Traes_1BL_04B512B59, Traes_6BS_8DE3B76C4, Traes_4AS_FA01CAD15, Traes_6AS_1A54BB177, Traes_6DS_A3EFD9656, Traes_6BL_0043F2EE5, Traes_7AS_9AADF9399, EPlTAEG00000008571, Traes_2DS_E406E1A22, Traes_7DL_46A4DB1C5, Traes_5BL_65A89094D, Traes_7AS_A7DF7768E, Traes_5BL_B8C0165D2, Traes_7BS_E02DEC947, Traes_2BL_CB9F47BA0, Traes_2DL_F23E85139, Traes_3AS_126A04315, Traes_2BL_9C5EE9AE7, Traes_7BS_84549CB3E, Traes_3B_DC983057B, Traes_5DS_8C4EC71C0, Traes_3DL_DF48B3591, TRAES3BF075900020CFD_g, Traes_7AL_84549CB3E,
Traes_3AL_DC4AE8C53, Traes_7BL_3FD446C53, Traes_5DL_9BAAB05A6, Traes_4DS_25B60FDAA, Traes_5AL_A041A47C4, Traes_7DL_614CB5BF3, TRAES3BF053100270CFD_g, Traes_4DL_B6D07DC29, Traes_4AS_ADAE4B86D3, Traes_2BL_E9D5E831F, Traes_5DS_0E71E9D0D, TRAES3BF064900050CFD_g, EPlTAEG00000002728, Traes_2AL_8BA194307, Traes_3B_6DD211B7F, Traes_3B_26920CDA2, Traes_6BL_1843BE701, Traes_6DL_B62081CA5, Traes_4AL_28E188BF9, Traes_2DL_CDE00B235, Traes_7BL_EC4E05301, Traes_3DL_AB4A0F30A, Traes_6BL_DD45FDDBD1, EPlTAEG00000008106, Traes_1BL_21B1A40D3

Regulon: Traes_6AL_1F7DAC5FA targets
